A KEGG organism pathway
Organism: Exiguobacterium alkaliphilum (Prokaryotes > Bacteria > Bacilli > Exiguobacterium)
Genes are placed on KEGG's reference pathway by orthology. The organism may not use every step.

Interactions and regulation (reference wiring, genes placed by orthology):
- Key: -> activation, -| inhibition, => induced expression, =| repressed expression, --- binding, -+- dissociation, ..> indirect effect, -/- lost interaction, ... state change.
- KB235_10745 [cheA] -> KB235_10790 [cheY]; KB235_08085 [cheV] (phosphorylation)
- KB235_10790 [cheY] ..> the complex of fliY + fliM + fliG
- KB235_10790 [cheY] -+- KB235_10735 [cheC]
- KB235_10735 [cheC] --- KB235_10730 [cheD]
- KB235_10730 [cheD] -> KB235_11970 [mcp] group (KB235_11970 [mcp], KB235_05020 [mcp], KB235_05025 [mcp], KB235_05575 [mcp], KB235_05945 [mcp], KB235_07585 [mcp], KB235_02650 [mcp], KB235_04305 [mcp], KB235_04320 [mcp])
- KB235_11970 [mcp] group -> the complex of KB235_10740 [cheW] + KB235_10745 [cheA]
- the complex of fliY + fliM + fliG ..> the complex of motA + KB235_00385 [motB]
- KB235_10435 [cheR] -> KB235_11970 [mcp] group (methylation, inhibition)
- fliY -| KB235_10790 [cheY] (dephosphorylation)
- D-Ribose -> KB235_07520 [rbsB]

Genes:
- KB235_11970: methyl-accepting chemotaxis protein [K03406]
- KB235_05020: methyl-accepting chemotaxis protein [K03406]
- KB235_05025: methyl-accepting chemotaxis protein [K03406]
- KB235_05575: methyl-accepting chemotaxis protein [K03406]
- KB235_05945: chemotaxis protein [K03406]
- KB235_07585: methyl-accepting chemotaxis protein [K03406]
- KB235_02650: hypothetical protein [K03406]
- KB235_04305: hypothetical protein [K03406]
- KB235_04320: methyl-accepting chemotaxis protein [K03406]
- KB235_07520: sugar ABC transporter substrate-binding protein [K10439]
- KB235_10745: chemotaxis protein CheA [K03407; EC 2.7.13.3]
- KB235_10740: purine-binding chemotaxis protein CheW [K03408]
- KB235_10790: response regulator [K03413]
- KB235_10735: chemotaxis protein CheC [K03410]
- KB235_08085: chemotaxis protein CheV [K03415]
- KB235_10730: chemotaxis protein CheD [K03411; EC 3.5.1.44]
- KB235_10435: protein-glutamate O-methyltransferase CheR [K00575; EC 2.1.1.80]
- fliG (KB235_10850): flagellar motor switch protein FliG [K02410]
- fliM (KB235_10800): flagellar motor switch protein FliM [K02416]
- fliY (KB235_10795): flagellar motor switch phosphatase FliY [K02417]
- motA (KB235_00380): flagellar motor stator protein MotA [K02556]
- KB235_00385: OmpA family protein [K02557]

The pathway described above: Bacterial chemotaxis - Exiguobacterium alkaliphilum
KEGG pathway eap02030
Class: Cellular Processes > Cell motility
